Organism: Advenella kashmirensis WT001, genome GCF_000219915.2 (Betaproteobacteria); 9 of 12 orthologous groups of one pathway present.

- ModA, ABC-type molybdate transport system, periplasmic component (COG0725): TKWG_RS00945 (WP_014749008.1, 269 aa)
- MoaC, Molybdenum cofactor biosynthesis enzyme MoaC (COG0315; EC 4.6.1.17): TKWG_RS05585 (WP_050981705.1, 175 aa)
- MoaE, Molybdopterin synthase catalytic subunit MoaE (COG0314; EC 2.8.1.12): TKWG_RS05575 (WP_014749900.1, 168 aa)
- MoaD, Molybdopterin synthase sulfur carrier subunit MoaD (COG1977; EC 2.8.1.12): TKWG_RS05580 (WP_014749901.1, 79 aa)
- MobA, Molybdopterin-guanine dinucleotide biosynthesis protein A (COG0746; EC 2.7.7.77): TKWG_RS05560 (WP_014749895.1, 181 aa)
- MobB, Molybdopterin-guanine dinucleotide biosynthesis adapter protein (COG1763): TKWG_RS07205 (WP_014750216.1, 337 aa)
- ThiF, Molybdopterin biosynthesis adenylyltransferase (COG0476; EC 2.7.7.80): TKWG_RS03890 (WP_014749568.1, 251 aa)
- MoeA, Molybdopterin Mo-transferase (COG0303; EC 2.10.1.1): TKWG_RS22940 (WP_264300296.1, 186 aa), TKWG_RS22945 (WP_014749898.1, 155 aa)
- MoaB, Molybdopterin adenylyltransferase MoaB/MogA (COG0521; EC 2.7.7.75): TKWG_RS05570 (WP_014749899.1, 174 aa), TKWG_RS05900 (WP_014749968.1, 209 aa)
Not found in this genome: ModB (COG4149), ModC (COG4148), MoaA (COG2896)

Pathway or system: Molybdopterin biosynthesis.
